A KEGG organism pathway
Organism: Hemitrygon akajei (red stingray) (Eukaryotes > Animals > other Vertebrates > Cartilaginous fishes)
Projected from a reference pathway through KEGG orthologs, so not all of it need apply to this organism.

[Genes]
psma1 (140729582): 20S proteasome subunit alpha 6 [K02725; EC 3.4.25.1]
140713682: 20S proteasome subunit alpha 2 [K02726; EC 3.4.25.1]
psma3 (140725009): 20S proteasome subunit alpha 7 [K02727; EC 3.4.25.1]
psma4 (140714119): 20S proteasome subunit alpha 3 [K02728; EC 3.4.25.1]
psma5 (140717356): 20S proteasome subunit alpha 5 [K02729; EC 3.4.25.1]
psma6a (140725035): 20S proteasome subunit alpha 1 [K02730; EC 3.4.25.1]
140736618: 20S proteasome subunit alpha 1 [K02730; EC 3.4.25.1]
psmb1 (140730757): 20S proteasome subunit beta 6 [K02732; EC 3.4.25.1]
psmb2 (140719715): 20S proteasome subunit beta 4 [K02734; EC 3.4.25.1]
psmb3 (140741497): 20S proteasome subunit beta 3 [K02735; EC 3.4.25.1]
psmb4 (140735700): 20S proteasome subunit beta 7 [K02736; EC 3.4.25.1]
140718381: 20S proteasome subunit beta 2 [K02739; EC 3.4.25.1]
psmb7 (140731167): 20S proteasome subunit beta 2 [K02739; EC 3.4.25.1]
psmb8a (140737741): 20S proteasome subunit beta 8 [K02740; EC 3.4.25.1]
140716508: 20S proteasome subunit beta 9 [K02741; EC 3.4.25.1]
psmd2 (140725583): 26S proteasome regulatory subunit N1 [K03028]
psmd4a (140735881): 26S proteasome regulatory subunit N10 [K03029]
psmd14 (140728537): 26S proteasome regulatory subunit N11 [K03030]
psmd8 (140716487): 26S proteasome regulatory subunit N12 [K03031]
psmd1 (140725611): 26S proteasome regulatory subunit N2 [K03032]
psmd3 (140741343): 26S proteasome regulatory subunit N3 [K03033]
psmd12 (140714799): 26S proteasome regulatory subunit N5 [K03035]
140741046: 26S proteasome regulatory subunit N6 [K03036]
psmd6 (140741850): 26S proteasome regulatory subunit N7 [K03037]
psmd7 (140740776): 26S proteasome regulatory subunit N8 [K03038]
psmd13 (140729783): 26S proteasome regulatory subunit N9 [K03039]
140731982: 26S proteasome regulatory subunit N9 [K03039]
psmc2 (140738797): 26S proteasome regulatory subunit T1 [K03061]
140724782: 26S proteasome regulatory subunit T2 [K03062]
psmc4 (140732497): 26S proteasome regulatory subunit T3 [K03063]
psmc6 (140724974): 26S proteasome regulatory subunit T4 [K03064]
psmc3 (140729389): 26S proteasome regulatory subunit T5 [K03065]
psmc5 (140741461): 26S proteasome regulatory subunit T6 [K03066]
adrm1 (140736142): 26S proteasome regulatory subunit N13 [K06691]
psme3 (140741369): proteasome activator subunit 3 (PA28 gamma) [K06698]
140730482: proteasome activator subunit 4 [K06699]
psmf1 (140736260): proteasome inhibitor subunit 1 (PI31) [K06700]
pomp (140726874): proteasome maturation protein [K11599]

The pathway described above: Proteasome - Hemitrygon akajei (red stingray)
KEGG pathway haka03050
Class: Genetic Information Processing > Folding, sorting and degradation
